L-histidine biosynthesis in Chromatium okenii

Class: Amino-acid biosynthesis. Proteins placed by automatic annotation (unreviewed entries).

Sub-pathway: L-histidine from 5-phospho-alpha-D-ribose 1-diphosphate
Step 1 of 9: ATP phosphoribosyltransferase (EC 2.4.2.17). Genes: hisG (CXB77_14400, A0A2S7XNU4)
  1-(5-phospho-beta-D-ribosyl)-ATP + diphosphate = 5-phospho-alpha-D-ribose 1-diphosphate + ATP [RHEA:18473]
Step 2 of 9: phosphoribosyl-ATP diphosphatase (EC 3.6.1.31). Genes: hisE (CXB77_15745, A0A2S7XPA4)
  1-(5-phospho-beta-D-ribosyl)-ATP + H2O = 1-(5-phospho-beta-D-ribosyl)-5'-AMP + diphosphate + H(+) [RHEA:22828]
Step 3 of 9: phosphoribosyl-AMP cyclohydrolase (EC 3.5.4.19); phosphoribosyl-ATP diphosphatase (EC 3.6.1.31). Genes: hisI (CXB77_15740, A0A2S7XPA5)
  1-(5-phospho-beta-D-ribosyl)-5'-AMP + H2O = 1-(5-phospho-beta-D-ribosyl)-5-[(5-phospho-beta-D-ribosylamino)methylideneamino]imidazole-4-carboxamide [RHEA:20049]
  1-(5-phospho-beta-D-ribosyl)-ATP + H2O = 1-(5-phospho-beta-D-ribosyl)-5'-AMP + diphosphate + H(+) [RHEA:22828]
Step 4 of 9: 1-(5-phosphoribosyl)-5-[(5-phosphoribosylamino)methylideneamino]imidazole-4-carboxamide isomerase (EC 5.3.1.16). Genes: hisA (CXB77_15735, A0A2S7XQ49)
  1-(5-phospho-beta-D-ribosyl)-5-[(5-phospho-beta-D-ribosylamino)methylideneamino]imidazole-4-carboxamide = 5-[(5-phospho-1-deoxy-D-ribulos-1-ylimino)methylamino]-1-(5-phospho-beta-D-ribosyl)imidazole-4-carboxamide [RHEA:15469]
Step 5 of 9: imidazole glycerol-phosphate synthase (EC 4.3.2.10); glutaminase (EC 3.5.1.2). Genes: hisH (CXB77_14360, A0A2S7XP01)
  5-[(5-phospho-1-deoxy-D-ribulos-1-ylimino)methylamino]-1-(5-phospho-beta-D-ribosyl)imidazole-4-carboxamide + L-glutamine = D-erythro-1-(imidazol-4-yl)glycerol 3-phosphate + 5-amino-1-(5-phospho-beta-D-ribosyl)imidazole-4-carboxamide + L-glutamate + H(+) [RHEA:24793]
  L-glutamine + H2O = L-glutamate + NH4(+) [RHEA:15889]
Step 6 of 9: imidazoleglycerol-phosphate dehydratase (EC 4.2.1.19). Genes: hisB (CXB77_15730, A0A2S7XQY4)
  D-erythro-1-(imidazol-4-yl)glycerol 3-phosphate = 3-(imidazol-4-yl)-2-oxopropyl phosphate + H2O [RHEA:11040]
Step 7 of 9: histidinol-phosphate transaminase (EC 2.6.1.9). Genes: hisC (CXB77_03210, A0A2S7XTH0)
  L-histidinol phosphate + 2-oxoglutarate = 3-(imidazol-4-yl)-2-oxopropyl phosphate + L-glutamate [RHEA:23744]

Not placed at a step:
Other members. Genes: hisZ (CXB77_16565, A0A2S7XQK8)
